# Nutrient uptake > phosphorus assimilation > phosphate signalling > regulatory protein (SPX)

Organism: Malus domestica
Source: MapMan bin assignment (PLAZA 5.0)

Genes assigned to this bin (6):
- MD15G1124700
- MD09G1054300
- MD07G1115200
- MD15G1172700
- MD17G1052000
- MD02G1031100

Identifier: 25.3.1.2
Parent bin: Nutrient uptake > phosphorus assimilation > phosphate signalling
